Pathway: Nucleotide excision repair - Serpula lacrymans
KEGG pathway sla03420
Organism: Serpula lacrymans (Eukaryotes > Fungi > Basidiomycetes > Agaricomycetes)
The steps and any description are KEGG's general ones. This genome's genes are matched to them by orthology.
Only part of this genome's gene assignments is listed here.
Class: Genetic Information Processing > Replication and repair

Genes
SERLADRAFT_451075: hypothetical protein [K02202; EC 2.7.11.22, 2.7.11.23]
SERLADRAFT_363759: hypothetical protein [K02324; EC 2.7.7.7]
SERLADRAFT_460996: hypothetical protein [K02325; EC 2.7.7.7]
SERLADRAFT_481099: hypothetical protein [K02326; EC 2.7.7.7]
SERLADRAFT_451027: hypothetical protein [K02327; EC 2.7.7.7]
SERLADRAFT_414551: hypothetical protein [K02328]
SERLADRAFT_453400: DNA-directed RNA polymerase II, subunit 1 [K03006; EC 2.7.7.6]
SERLADRAFT_365925: hypothetical protein [K03007]
SERLADRAFT_457791: hypothetical protein [K03008]
SERLADRAFT_460779: hypothetical protein [K03009]
SERLADRAFT_491686: DNA-directed RNA polymerase II, subunit 2 [K03010; EC 2.7.7.6]
SERLADRAFT_361044: DNA-directed RNA polymerase II, subunit 3 [K03011]
SERLADRAFT_339075: hypothetical protein [K03012]
SERLADRAFT_468322: hypothetical protein [K03013]
SERLADRAFT_455900: hypothetical protein [K03014]
SERLADRAFT_473371: hypothetical protein [K03015]
SERLADRAFT_479872: hypothetical protein [K03016]
SERLADRAFT_385945: hypothetical protein [K03017]
SERLADRAFT_465142: hypothetical protein [K03141]
SERLADRAFT_465378: hypothetical protein [K03142]
SERLADRAFT_361686: hypothetical protein [K03144]
SERLADRAFT_473725: hypothetical protein [K03505]
SERLADRAFT_469731: hypothetical protein [K03506; EC 2.7.7.7]
SERLADRAFT_385744: hypothetical protein [K03868; EC 2.3.2.32]
SERLADRAFT_356043: hypothetical protein [K06634]
SERLADRAFT_476039: hypothetical protein [K07466]
SERLADRAFT_453586: hypothetical protein [K10609]
SERLADRAFT_449959: hypothetical protein [K10610]
SERLADRAFT_480906: hypothetical protein [K10739]
SERLADRAFT_434847: hypothetical protein [K10754]
SERLADRAFT_372826: hypothetical protein [K10755]
SERLADRAFT_455984: hypothetical protein [K10755]
SERLADRAFT_357265: hypothetical protein [K10756]
SERLADRAFT_368530: hypothetical protein [K10756]
SERLADRAFT_439458: hypothetical protein [K10838]
SERLADRAFT_474230: hypothetical protein [K10842]
SERLADRAFT_438280: hypothetical protein [K10843; EC 5.6.2.4]
SERLADRAFT_443905: hypothetical protein [K10844; EC 5.6.2.3]
SERLADRAFT_399252: hypothetical protein [K10847]
SERLADRAFT_374385: hypothetical protein [K10848; EC 3.1.-.-]
SERLADRAFT_465670: hypothetical protein [K10849]
